MapMan bin: Chromatin organisation > post-translational histone modification > histone deacetylation > SIRTUIN histone deacetylase
Species: Sorghum bicolor
Database: MapMan bin assignment (PLAZA 5.0)
Identifier: 12.3.2.3
Parent bin: Chromatin organisation > post-translational histone modification > histone deacetylation

Genes assigned to this bin (1):
- LOC110436344 (NAD-dependent protein deacetylase SRT1)
